A KEGG organism pathway
Organism: Pseudomonas vanderleydeniana (Prokaryotes > Bacteria > other Gammaproteobacteria > Pseudomonas)
Projected from a reference pathway through KEGG orthologs, so not all of it need apply to this organism.

Genes:
  ddpX (HU752_019095): D-alanyl-D-alanine dipeptidase [K08641; EC 3.4.13.22]
  HU752_005895: D-alanine--D-alanine ligase [K01921; EC 6.3.2.4]
  ddlA (HU752_028320): D-alanine--D-alanine ligase [K01921; EC 6.3.2.4]
  alr (HU752_000070): alanine racemase [K01775; EC 5.1.1.1]
  HU752_005865: UDP-N-acetylmuramoyl-tripeptide--D-alanyl-D-alanine ligase [K01929; EC 6.3.2.10]
  mraY (HU752_005870): phospho-N-acetylmuramoyl-pentapeptide-transferase [K01000; EC 2.7.8.13]
  murG (HU752_005885): undecaprenyldiphospho-muramoylpentapeptide beta-N-acetylglucosaminyltransferase [K02563; EC 2.4.1.227]

The pathway described above: Vancomycin resistance - Pseudomonas vanderleydeniana
KEGG pathway pvw01502
Class: Human Diseases > Drug resistance: antimicrobial
